Protoheme biosynthesis in Lupinus albus

Class: Porphyrin-containing compound metabolism. Proteins placed by automatic annotation (unreviewed entries).

Sub-pathway: protoheme from protoporphyrin-IX
Step 1 of 1: protoporphyrin ferrochelatase (EC 4.98.1.1). Genes: Lalb_Chr23g0267741 (A0A6A4NBI8), Lalb_Chr12g0202801 (A0A6A4PMM5), Lalb_Chr07g0184031 (A0A6A4Q8E7), Lalb_Chr08g0245091 (A0A6A5MKP6)
  heme b + 2 H(+) = protoporphyrin IX + Fe(2+) [RHEA:22584]
